Organism: Glycine max
Source: MapMan bin assignment (PLAZA 5.0)

Genes assigned to this bin (6):
LOC100809870, LOC100784068, LOC100527178, LOC100305699, LOC100790103, Glyma.04G112402

MapMan bin: Phytohormone action > signalling peptides > CRP (cysteine-rich-peptide) category > RALF/RALFL-peptide activity > receptor CrRLK1L chaperone (LLG)
Identifier: 11.10.2.4.3
Parent bin: Phytohormone action > signalling peptides > CRP (cysteine-rich-peptide) category > RALF/RALFL-peptide activity
